Organism: Streptomyces sviceus ATCC 29083. Proteins placed by automatic annotation (unreviewed entries).

Sub-pathway: isopentenyl diphosphate from 1-deoxy-D-xylulose 5-phosphate
Step 1 of 6: 1-deoxy-D-xylulose-5-phosphate reductoisomerase (EC 1.1.1.267). Genes: dxr (SSEG_03915, B5HWY0)
  2-C-methyl-D-erythritol 4-phosphate + NADP(+) = 1-deoxy-D-xylulose 5-phosphate + NADPH + H(+) [RHEA:13717]
Step 2 of 6: 2-C-methyl-D-erythritol 4-phosphate cytidylyltransferase (EC 2.7.7.60). Genes: ispD (SSEG_08355, B5HLP7), ispD (SSEG_04052, B5HXB7)
  2-C-methyl-D-erythritol 4-phosphate + CTP + H(+) = 4-CDP-2-C-methyl-D-erythritol + diphosphate [RHEA:13429]
Step 3 of 6: 4-(cytidine 5'-diphospho)-2-C-methyl-D-erythritol kinase (EC 2.7.1.148). Genes: ispE (SSEG_08266, B5HKR8)
  4-CDP-2-C-methyl-D-erythritol + ATP = 4-CDP-2-C-methyl-D-erythritol 2-phosphate + ADP + H(+) [RHEA:18437]
Step 4 of 6: 2-C-methyl-D-erythritol 2,4-cyclodiphosphate synthase (EC 4.6.1.12). Genes: ispF (SSEG_08354, B5HLP6)
  4-CDP-2-C-methyl-D-erythritol 2-phosphate = 2-C-methyl-D-erythritol 2,4-cyclic diphosphate + CMP [RHEA:23864]
Step 5 of 6: (E)-4-hydroxy-3-methylbut-2-enyl-diphosphate synthase (flavodoxin) (EC 1.17.7.3). Genes: ispG (SSEG_02526, B5HSZ1), ispG (SSEG_03917, B5HWY2)
  (2E)-4-hydroxy-3-methylbut-2-enyl diphosphate + oxidized [flavodoxin] + H2O + 2 H(+) = 2-C-methyl-D-erythritol 2,4-cyclic diphosphate + reduced [flavodoxin] [RHEA:43604]
Step 6 of 6: 4-hydroxy-3-methylbut-2-enyl diphosphate reductase (EC 1.17.7.4). Genes: ispH (SSEG_04179, B5HXP4)
  dimethylallyl diphosphate + 2 oxidized [2Fe-2S]-[ferredoxin] + H2O = (2E)-4-hydroxy-3-methylbut-2-enyl diphosphate + 2 reduced [2Fe-2S]-[ferredoxin] + 2 H(+) [RHEA:24825]
  isopentenyl diphosphate + 2 oxidized [2Fe-2S]-[ferredoxin] + H2O = (2E)-4-hydroxy-3-methylbut-2-enyl diphosphate + 2 reduced [2Fe-2S]-[ferredoxin] + 2 H(+) [RHEA:24488]

Pathway: isopentenyl diphosphate biosynthesis via DXP pathway (isoprenoid biosynthesis) in Streptomyces sviceus ATCC 29083.
